Lipid metabolism > galactolipid and sulfolipid biosynthesis > UDP-sulfoquinovose synthase
Schrenkiella parvula, MapMan bin assignment (PLAZA 5.0)

Identifier: 5.3.6
Parent bin: Lipid metabolism > galactolipid and sulfolipid biosynthesis

Genes assigned to this bin (1):
- Sp7g30790
